Selenocysteinyl-tRNA(Sec) biosynthesis in Aphanothece sacrum FPU1

Class: Aminoacyl-tRNA biosynthesis. Proteins placed by automatic annotation (unreviewed entries).

Sub-pathway: L-seryl-tRNA(Sec) from L-serine and tRNA(Sec)
Step 1 of 1: serine--tRNA ligase (EC 6.1.1.11). Genes: serS (AsFPU1_1969, A0A401IH81)
  tRNA(Sec) + L-serine + ATP = L-seryl-tRNA(Sec) + AMP + diphosphate + H(+) [RHEA:42580]
  tRNA(Ser) + L-serine + ATP = L-seryl-tRNA(Ser) + AMP + diphosphate + H(+) [RHEA:12292]
